A KEGG organism pathway
Organism: Vibrio scophthalmi (Prokaryotes > Bacteria > other Gammaproteobacteria > Vibrio)
Genes are placed on KEGG's reference pathway by orthology. The organism may not use every step.

Interactions and regulation (reference wiring, genes placed by orthology):
  Key: -> activation, -| inhibition, => induced expression, =| repressed expression, --- binding, -+- dissociation, ..> indirect effect, -/- lost interaction, ... state change.
  iscS -> mpsT
  iscS -> tusA
  tusA -> tusD
  tusD -> VSVS12_02895 [tusC]; tusE
  tusE -> mnmA (binding/association)
  VSVS12_01067 [moaD] --- VSVS12_03794 [moeB]
  VSVS12_01067 [moaD] -> moaE
  iscS -> VSVS12_03794 [moeB]
  VSVS12_02894 [tusB] -> VSVS12_02895 [tusC]
  iscS -> VSVS12_02347 [thiI]
  VSVS12_02347 [thiI] --- thiF
  VSVS12_00160 [thiS] -> thiF

Genes:
  iscS (VSVS12_00807): Cysteine desulfurase [K04487; EC 2.8.1.7]
  mpsT (VSVS12_03792): Thiosulfate sulfurtransferase [K01011; EC 2.8.1.1, 2.8.1.2]
  tusA (VSVS12_00217): Sulfurtransferase TusA like protein [K04085; EC 2.8.1.-]
  VSVS12_02894: hypothetical protein [K07237]
  VSVS12_02895: Protein TusC like protein [K07236]
  tusD (VSVS12_02896): Sulfurtransferase TusD [K07235; EC 2.8.1.-]
  tusE (VSVS12_01646): Sulfurtransferase TusE like protein [K11179; EC 2.8.1.-]
  mnmA (VSVS12_02069): tRNA-specific 2-thiouridylase MnmA [K00566; EC 2.8.1.13]
  moaE (VSVS12_01068): Molybdopterin synthase [K03635; EC 2.8.1.12]
  moaA (VSVS12_01064): Cyclic pyranopterin phosphate synthase [K03639; EC 4.1.99.22]
  VSVS12_01067: Molybdopterin synthase sulfur carrier subunit [K03636]
  VSVS12_03794: Adenylyltransferase and sulfurtransferase MOCS3 [K21029; EC 2.7.7.80]
  moaC (VSVS12_01066): Cyclic pyranopterin phosphate synthase [K03637; EC 4.6.1.17]
  VSVS12_01065: Molybdenum cofactor biosynthesis protein [K03638; EC 2.7.7.75]
  VSVS12_02347: tRNA sulfurtransferase [K03151; EC 2.8.1.4]
  VSVS12_00160: Sulfur carrier protein [K03154]
  thiF (VSVS12_00161): Sulfur carrier protein ThiS adenylyltransferase [K03148; EC 2.7.7.73]

Name of this pathway: Sulfur relay system - Vibrio scophthalmi
KEGG pathway vsc04122
Class: Genetic Information Processing > Folding, sorting and degradation
